Organism: Candidatus Micropelagius thuwalensis. Proteins placed by automatic annotation (unreviewed entries).

Member: glycerol-3-phosphate dehydrogenase [NAD(P)(+)] (EC 1.1.1.94); glycerol-3-phosphate dehydrogenase (NAD(+)) (EC 1.1.1.8). Genes: trxA (RS24_01506, U2WSG6)
  sn-glycerol 3-phosphate + NAD(+) = dihydroxyacetone phosphate + NADH + H(+) [RHEA:11092]
  sn-glycerol 3-phosphate + NADP(+) = dihydroxyacetone phosphate + NADPH + H(+) [RHEA:11096]

Pathway: glycerophospholipid metabolism (membrane lipid metabolism) in Candidatus Micropelagius thuwalensis.
